Pyrimidine biosynthesis in Crinalium epipsammum PCC 9333

Genome GCF_000317495.1 (Cyanobacteriota); 10 of 10 orthologous groups present.

- PyrB, Asparta (COG0540; Hte carbamoyltransferase, catalytic subunit): CRI9333_RS04965 (WP_015202069.1, 329 aa)
- PyrC, Dihydroorotase (COG0418; EC 3.5.2.3): CRI9333_RS03530 (WP_015201784.1, 342 aa)
- AllB, Dihydroorotase (COG0044; EC 3.5.2.3): CRI9333_RS10690 (WP_015203181.1, 448 aa)
- PyrD, Dihydroorotate dehydrogenase (COG0167; EC 1.3.5.2): CRI9333_RS12335 (WP_015203505.1, 395 aa)
- PyrE, Orotate phosphoribosyltransferase (COG0461; EC 2.4.2.10): CRI9333_RS08065 (WP_015202673.1, 481 aa), CRI9333_RS21735 (WP_015205310.1, 203 aa)
- PyrF, Orotidine-5'-phosphate decarboxylase (COG0284; EC 4.1.1.23): CRI9333_RS04135 (WP_041226330.1, 239 aa), CRI9333_RS08065 (WP_015202673.1, 481 aa)
- Adk, Adenylate kinase (COG0563; EC 2.7.4.3): CRI9333_RS11195 (WP_041226019.1, 184 aa), CRI9333_RS22685 (WP_015205496.1, 185 aa)
- PyrH, Uridylate kinase (COG0528; EC 2.7.4.22): CRI9333_RS22205 (WP_015205402.1, 242 aa)
- Ndk, Nucleoside diphosphate kinase (COG0105; EC 2.7.4.6): CRI9333_RS09950 (WP_041226544.1, 149 aa)
- PyrG, CTP synthase (UTP-ammonia lyase) (COG0504; EC 6.3.4.2): CRI9333_RS16570 (WP_015204321.1, 560 aa)
